DUMP biosynthesis in Persephonella hydrogeniphila

Class: Pyrimidine metabolism. Proteins placed by automatic annotation (unreviewed entries).

Sub-pathway: dUMP from dCTP
Step 1 of 1: dCTP deaminase (dUMP-forming) (EC 3.5.4.30). Genes: dcd (SAMN06265182_1510, A0A285NIR4)
  dCTP + 2 H2O = dUMP + NH4(+) + diphosphate [RHEA:19205]
